Phosphatidylcholine biosynthesis in Lingula anatina

Class: Phospholipid metabolism. Proteins placed by automatic annotation (unreviewed entries).

Member: phosphatidylethanolamine N-methyltransferase (EC 2.1.1.17); phosphatidyl-N-methylethanolamine N-methyltransferase (EC 2.1.1.71). Genes: LOC106180242 (A0A2R2MRR3)
  a 1,2-diacyl-sn-glycero-3-phosphoethanolamine + S-adenosyl-L-methionine = a 1,2-diacyl-sn-glycero-3-phospho-N-methylethanolamine + S-adenosyl-L-homocysteine + H(+) [RHEA:11164]
  a 1,2-diacyl-sn-glycero-3-phospho-N-methylethanolamine + S-adenosyl-L-methionine = a 1,2-diacyl-sn-glycero-3-phospho-N,N-dimethylethanolamine + S-adenosyl-L-homocysteine + H(+) [RHEA:32735]
  a 1,2-diacyl-sn-glycero-3-phospho-N,N-dimethylethanolamine + S-adenosyl-L-methionine = a 1,2-diacyl-sn-glycero-3-phosphocholine + S-adenosyl-L-homocysteine + H(+) [RHEA:32739]
  1-hexadecanoyl-2-(4Z,7Z,10Z,13Z,16Z,19Z-docosahexaenoyl)-sn-glycero-3-phospho-N,N-dimethylethanolamine + S-adenosyl-L-methionine = 1-hexadecanoyl-2-(4Z,7Z,10Z,13Z,16Z,19Z-docosahexaenoyl)-sn-glycero-3-phosphocholine + S-adenosyl-L-homocysteine + H(+) [RHEA:70771]
  1,2-di-(9Z-octadecenoyl)-sn-glycero-3-phospho-N,N-dimethylethanolamine + S-adenosyl-L-methionine = 1,2-di-(9Z-octadecenoyl)-sn-glycero-3-phosphocholine + S-adenosyl-L-homocysteine + H(+) [RHEA:70623]
  1-hexadecanoyl-2-(4Z,7Z,10Z,13Z,16Z,19Z-docosahexaenoyl)-sn-glycero-3-phosphoethanolamine + S-adenosyl-L-methionine = 1-hexadecanoyl-2-(4Z,7Z,10Z,13Z,16Z,19Z-docosahexaenoyl)-sn-glycero-3-phospho-N-methylethanolamine + S-adenosyl-L-homocysteine + H(+) [RHEA:70763]
  1,2-di-(9Z,12Z,15Z-octadecatrienoyl)-sn-glycero-3-phosphoethanolamine + S-adenosyl-L-methionine = 1,2-di-(9Z,12Z,15Z-octadecatrienoyl)-sn-glycero-3-phospho-N-methylethanolamine + S-adenosyl-L-homocysteine + H(+) [RHEA:70751]
  1,2-di-(9Z,12Z,15Z-octadecatrienoyl)-sn-glycero-3-phospho-N-methylethanolamine + S-adenosyl-L-methionine = 1,2-di-(9Z,12Z,15Z-octadecatrienoyl)-sn-glycero-3-phospho-N,N-dimethylethanolamine + S-adenosyl-L-homocysteine + H(+) [RHEA:70755]
  1,2-di-(9Z-octadecenoyl)-sn-glycero-3-phosphoethanolamine + S-adenosyl-L-methionine = 1,2-di-(9Z-octadecenoyl)-sn-glycero-3-phospho-N-methylethanolamine + S-adenosyl-L-homocysteine + H(+) [RHEA:70619]
  1-hexadecanoyl-2-(4Z,7Z,10Z,13Z,16Z,19Z-docosahexaenoyl)-sn-glycero-3-phospho-N-methylethanolamine + S-adenosyl-L-methionine = 1-hexadecanoyl-2-(4Z,7Z,10Z,13Z,16Z,19Z-docosahexaenoyl)-sn-glycero-3-phospho-N,N-dimethylethanolamine + S-adenosyl-L-homocysteine + H(+) [RHEA:70767]
  1,2-di-(9Z,12Z-octadecadienoyl)-sn-glycero-3-phospho-N,N-dimethylethanolamine + S-adenosyl-L-methionine = 1,2-di-(9Z,12Z-octadecadienoyl)-sn-glycero-3-phosphocholine + S-adenosyl-L-homocysteine + H(+) [RHEA:70747]
  1,2-di-(9Z,12Z-octadecadienoyl)-sn-glycero-3-phospho-N-methylethanolamine + S-adenosyl-L-methionine = 1,2-di-(9Z,12Z-octadecadienoyl)-sn-glycero-3-phospho-N,N-dimethylethanolamine + S-adenosyl-L-homocysteine + H(+) [RHEA:70743]
  1,2-di-(9Z,12Z,15Z-octadecatrienoyl)-sn-glycero-3-phospho-N,N-dimethylethanolamine + S-adenosyl-L-methionine = 1,2-di-(9Z,12Z,15Z-octadecatrienoyl)-sn-glycero-3-phosphocholine + S-adenosyl-L-homocysteine + H(+) [RHEA:70759]
  1,2-di-(9Z,12Z-octadecadienoyl)-sn-glycero-3-phosphoethanolamine + S-adenosyl-L-methionine = 1,2-di-(9Z,12Z-octadecadienoyl)-sn-glycero-3-phospho-N-methylethanolamine + S-adenosyl-L-homocysteine + H(+) [RHEA:70739]
  1,2-di-(9Z-octadecenoyl)-sn-glycero-3-phospho-N-methylethanolamine + S-adenosyl-L-methionine = 1,2-di-(9Z-octadecenoyl)-sn-glycero-3-phospho-N,N-dimethylethanolamine + S-adenosyl-L-homocysteine + H(+) [RHEA:46112]
Other members. Genes: LOC106155357 (A0A1S3HHM3), LOC106160458 (A0A1S3I2N5)
